Peptidoglycan biosynthesis in Mycolicibacterium frederiksbergense

Class: Cell wall biogenesis. Proteins placed by automatic annotation (unreviewed entries).

Member: D-alanine--D-alanine ligase (EC 6.3.2.4). Genes: ddl (EXE63_04035, A0A6H0RYZ0)
  2 D-alanine + ATP = D-alanyl-D-alanine + ADP + phosphate + H(+) [RHEA:11224]
Member: UDP-N-acetylmuramate dehydrogenase (EC 1.3.1.98). Genes: murB (EXE63_10825, A0A6H0S2D2)
  UDP-N-acetyl-alpha-D-muramate + NADP(+) = UDP-N-acetyl-3-O-(1-carboxyvinyl)-alpha-D-glucosamine + NADPH + H(+) [RHEA:12248]
Member: UDP-N-acetylmuramoyl-L-alanine--D-glutamate ligase (EC 6.3.2.9). Genes: murD (EXE63_30735, A0A6H0SBM8)
  UDP-N-acetyl-alpha-D-muramoyl-L-alanine + D-glutamate + ATP = UDP-N-acetyl-alpha-D-muramoyl-L-alanyl-D-glutamate + ADP + phosphate + H(+) [RHEA:16429]
Member: UDP-N-acetylglucosamine 1-carboxyvinyltransferase (EC 2.5.1.7). Genes: murA (EXE63_23755, A0A6H0S8F9)
  phosphoenolpyruvate + UDP-N-acetyl-alpha-D-glucosamine = UDP-N-acetyl-3-O-(1-carboxyvinyl)-alpha-D-glucosamine + phosphate [RHEA:18681]
Member: UDP-N-acetylmuramate--L-alanine ligase (EC 6.3.2.8). Genes: murC (EXE63_26985, A0A6H0SC15)
  UDP-N-acetyl-alpha-D-muramate + L-alanine + ATP = UDP-N-acetyl-alpha-D-muramoyl-L-alanine + ADP + phosphate + H(+) [RHEA:23372]
Member: UDP-N-acetylmuramoyl-L-alanyl-D-glutamate--2,6-diaminopimelate ligase (EC 6.3.2.13). Genes: murE (EXE63_26960, A0A6H0SDM5)
  UDP-N-acetyl-alpha-D-muramoyl-L-alanyl-D-glutamate + meso-2,6-diaminopimelate + ATP = UDP-N-acetyl-alpha-D-muramoyl-L-alanyl-gamma-D-glutamyl-meso-2,6-diaminopimelate + ADP + phosphate + H(+) [RHEA:23676]
Member: peptidoglycan glycosyltransferase (EC 2.4.99.28). Genes: ftsW (EXE63_26975, A0A6H0SD26)
  [GlcNAc-(1->4)-Mur2Ac(oyl-L-Ala-gamma-D-Glu-L-Lys-D-Ala-D-Ala)](n)-di-trans,octa-cis-undecaprenyl diphosphate + beta-D-GlcNAc-(1->4)-Mur2Ac(oyl-L-Ala-gamma-D-Glu-L-Lys-D-Ala-D-Ala)-di-trans,octa-cis-undecaprenyl diphosphate = [GlcNAc-(1->4)-Mur2Ac(oyl-L-Ala-gamma-D-Glu-L-Lys-D-Ala-D-Ala)](n+1)-di-trans,octa-cis-undecaprenyl diphosphate + di-trans,octa-cis-undecaprenyl diphosphate + H(+) [RHEA:23708]
Member: UDP-N-acetylmuramoyl-tripeptide--D-alanyl-D-alanine ligase (EC 6.3.2.10). Genes: murF (EXE63_26965, A0A6H0S9T5)
  D-alanyl-D-alanine + UDP-N-acetyl-alpha-D-muramoyl-L-alanyl-gamma-D-glutamyl-meso-2,6-diaminopimelate + ATP = UDP-N-acetyl-alpha-D-muramoyl-L-alanyl-gamma-D-glutamyl-meso-2,6-diaminopimeloyl-D-alanyl-D-alanine + ADP + phosphate + H(+) [RHEA:28374]
Member: phospho-N-acetylmuramoyl-pentapeptide-transferase (EC 2.7.8.13). Genes: mraY (EXE63_26970, A0A6H0SCF4)
  UDP-N-acetyl-alpha-D-muramoyl-L-alanyl-gamma-D-glutamyl-meso-2,6-diaminopimeloyl-D-alanyl-D-alanine + di-trans,octa-cis-undecaprenyl phosphate = di-trans,octa-cis-undecaprenyl diphospho-N-acetyl-alpha-D-muramoyl-L-alanyl-D-glutamyl-meso-2,6-diaminopimeloyl-D-alanyl-D-alanine + UMP [RHEA:28386]
Member: undecaprenyldiphospho-muramoylpentapeptide beta-N-acetylglucosaminyltransferase (EC 2.4.1.227). Genes: murG (EXE63_26980, A0A6H0SAC9)
  di-trans,octa-cis-undecaprenyl diphospho-N-acetyl-alpha-D-muramoyl-L-alanyl-D-glutamyl-meso-2,6-diaminopimeloyl-D-alanyl-D-alanine + UDP-N-acetyl-alpha-D-glucosamine = di-trans,octa-cis-undecaprenyl diphospho-[N-acetyl-alpha-D-glucosaminyl-(1->4)]-N-acetyl-alpha-D-muramoyl-L-alanyl-D-glutamyl-meso-2,6-diaminopimeloyl-D-alanyl-D-alanine + UDP + H(+) [RHEA:31227]
Member: lipid II isoglutaminyl synthase (glutamine-hydrolyzing) (EC 6.3.5.13); glutaminase (EC 3.5.1.2). Genes: gatD (EXE63_17265, A0A6H0S5K3)
  beta-D-GlcNAc-(1->4)-Mur2Ac(oyl-L-Ala-gamma-D-Glu-L-Lys-D-Ala-D-Ala)-di-trans,octa-cis-undecaprenyl diphosphate + L-glutamine + ATP + H2O = beta-D-GlcNAc-(1->4)-Mur2Ac(oyl-L-Ala-D-isoglutaminyl-L-Lys-D-Ala-D-Ala)-di-trans,octa-cis-undecaprenyl diphosphate + L-glutamate + ADP + phosphate + H(+) [RHEA:57928]
  L-glutamine + H2O = L-glutamate + NH4(+) [RHEA:15889]
Member: lipid II isoglutaminyl synthase (glutamine-hydrolyzing) (EC 6.3.5.13). Genes: murT (EXE63_17270, A0A6H0S742)
  beta-D-GlcNAc-(1->4)-Mur2Ac(oyl-L-Ala-gamma-D-Glu-L-Lys-D-Ala-D-Ala)-di-trans,octa-cis-undecaprenyl diphosphate + L-glutamine + ATP + H2O = beta-D-GlcNAc-(1->4)-Mur2Ac(oyl-L-Ala-D-isoglutaminyl-L-Lys-D-Ala-D-Ala)-di-trans,octa-cis-undecaprenyl diphosphate + L-glutamate + ADP + phosphate + H(+) [RHEA:57928]
  beta-D-GlcNAc-(1->4)-Mur2Ac(oyl-L-Ala-gamma-D-O-P-Glu-L-Lys-D-Ala-D-Ala)-di-trans,octa-cis-undecaprenyl diphosphate + NH4(+) = beta-D-GlcNAc-(1->4)-Mur2Ac(oyl-L-Ala-D-isoglutaminyl-L-Lys-D-Ala-D-Ala)-di-trans,octa-cis-undecaprenyl diphosphate + phosphate + H(+) [RHEA:57932]
  beta-D-GlcNAc-(1->4)-Mur2Ac(oyl-L-Ala-gamma-D-Glu-L-Lys-D-Ala-D-Ala)-di-trans,octa-cis-undecaprenyl diphosphate + ATP = beta-D-GlcNAc-(1->4)-Mur2Ac(oyl-L-Ala-gamma-D-O-P-Glu-L-Lys-D-Ala-D-Ala)-di-trans,octa-cis-undecaprenyl diphosphate + ADP [RHEA:59488]
Member: UDP-N-acetyl-alpha-D-muramoyl-L-alanyl-L-glutamate epimerase (EC 5.1.1.23). Genes: murL (EXE63_30740, A0A6H0SEA4)
  UDP-N-acetyl-alpha-D-muramoyl-L-alanyl-L-glutamate + ATP + H2O = UDP-N-acetyl-alpha-D-muramoyl-L-alanyl-D-glutamate + AMP + diphosphate + H(+) [RHEA:58812]
Other members. Genes: EXE63_01330 (A0A6H0RXL4), EXE63_03955 (A0A6H0RYZ8), EXE63_01490 (A0A6H0RZQ6), EXE63_13865 (A0A6H0S3M2), EXE63_15035 (A0A6H0S3W0), EXE63_10820 (A0A6H0S4R7), EXE63_12935 (A0A6H0S4W2), EXE63_12965 (A0A6H0S5U1), EXE63_24680 (A0A6H0S8W0), EXE63_13155 (A0A6H0SCQ5), EXE63_28685 (A0A6H0SEH7)
